Organism: Megalodesulfovibrio gigas DSM 1382 = ATCC 19364. Proteins placed by automatic annotation (unreviewed entries).

Sub-pathway: N(2)-acetyl-L-ornithine from L-glutamate
Step 1 of 4: amino-acid N-acetyltransferase (EC 2.3.1.1); glutamate N-acetyltransferase (EC 2.3.1.35). Genes: argJ (DGI_0136, T2G742)
  L-glutamate + acetyl-CoA = N-acetyl-L-glutamate + CoA + H(+) [RHEA:24292]
  N(2)-acetyl-L-ornithine + L-glutamate = N-acetyl-L-glutamate + L-ornithine [RHEA:15349]
Step 2 of 4: acetylglutamate kinase (EC 2.7.2.8). Genes: argB (DGI_2113, T2GD78)
  N-acetyl-L-glutamate + ATP = N-acetyl-L-glutamyl 5-phosphate + ADP [RHEA:14629]
Step 3 of 4: N-acetyl-gamma-glutamyl-phosphate reductase (EC 1.2.1.38). Genes: argC (DGI_0674, T2G7N7)
  N-acetyl-L-glutamate 5-semialdehyde + phosphate + NADP(+) = N-acetyl-L-glutamyl 5-phosphate + NADPH + H(+) [RHEA:21588]
Step 4 of 4: acetylornithine transaminase (EC 2.6.1.11). Genes: argD (DGI_2155, T2GCQ9)
  N(2)-acetyl-L-ornithine + 2-oxoglutarate = N-acetyl-L-glutamate 5-semialdehyde + L-glutamate [RHEA:18049]

Sub-pathway: carbamoyl phosphate from bicarbonate
Step 1 of 1: carbamoyl-phosphate synthase (glutamine-hydrolyzing) (EC 6.3.5.5). Genes: carA (DGI_0743, T2G8Z7)
  hydrogencarbonate + L-glutamine + 2 ATP + H2O = carbamoyl phosphate + L-glutamate + 2 ADP + phosphate + 2 H(+) [RHEA:18633]
  L-glutamine + H2O = L-glutamate + NH4(+) [RHEA:15889]
Step 1 of 1: carbamoyl-phosphate synthase (glutamine-hydrolyzing) (EC 6.3.5.5); carbamoyl-phosphate synthase (ammonia) (EC 6.3.4.16). Genes: carB (DGI_0189, T2G7M5)
  hydrogencarbonate + L-glutamine + 2 ATP + H2O = carbamoyl phosphate + L-glutamate + 2 ADP + phosphate + 2 H(+) [RHEA:18633]
  hydrogencarbonate + NH4(+) + 2 ATP = carbamoyl phosphate + 2 ADP + phosphate + 2 H(+) [RHEA:18029]

Sub-pathway: L-arginine from L-ornithine and carbamoyl phosphate
Step 2 of 3: argininosuccinate synthase (EC 6.3.4.5). Genes: argG (DGI_2161, T2GCR4)
  L-citrulline + L-aspartate + ATP = 2-(N(omega)-L-arginino)succinate + AMP + diphosphate + H(+) [RHEA:10932]
Step 3 of 3: argininosuccinate lyase (EC 4.3.2.1). Genes: argH (DGI_2160, T2GBF2)
  2-(N(omega)-L-arginino)succinate = fumarate + L-arginine [RHEA:24020]

Pathway: L-arginine biosynthesis (amino-acid biosynthesis) in Megalodesulfovibrio gigas DSM 1382 = ATCC 19364.
